A KEGG organism pathway
Organism: Sulfurospirillum deleyianum (Prokaryotes > Bacteria > Campylobacterota > Sulfurospirillum)
Projected from a reference pathway through KEGG orthologs, so not all of it need apply to this organism.

Interactions and regulation (reference wiring, genes placed by orthology)
* Key: -> activation, -| inhibition, => induced expression, =| repressed expression, --- binding, -+- dissociation, ..> indirect effect, -/- lost interaction, ... state change.
* Orthophosphate is linked to the complex of Sdel_1856 [pstB] + Sdel_1857 [pstA] + Sdel_1858 [pstC] + Sdel_1859 [pstS] (relation type not given)
* Molybdate/Tungstate is linked to the complex of Sdel_2057 [wtpC] + Sdel_2056 [wtpB] + Sdel_2058 [wtpA] (relation type not given)
* Alkanesulfonate is linked to the complex of Sdel_1714 [ssuC] + Sdel_1715 [ssuA] (relation type not given)
* Molybdate is linked to the complex of Sdel_1716 [modC] + Sdel_1717 [modB] + Sdel_1719 [modA] (relation type not given)
* Lipoprotein is linked to the complex of Sdel_0408 [lolD] + Sdel_1387 [lolC_E_F] (relation type not given)
* Lipopolysaccharide is linked to the complex of Sdel_1023 [lptB] + Sdel_0213 [lptG] + Sdel_1127 [lptF] (relation type not given)
* L-Valine/L-Leucine/L-Isoleucine is linked to the complex of Sdel_0479 [livF] + Sdel_0478 [livG] + Sdel_0477 [livM] + Sdel_0476 [livH] + Sdel_0475 [livK]/Sdel_1490 [livK] (relation type not given)
* D-Methionine is linked to the complex of Sdel_0358 [metN] + Sdel_0359 [metI] + Sdel_0360 [metQ] (relation type not given)
* Nickel(2+) is linked to the complex of Sdel_0024 [nikE] + Sdel_0023 [nikD] + Sdel_0022 [nikC]/Sdel_2035 [nikC] + Sdel_0021 [nikB]/Sdel_2034 [nikB] + Sdel_0020 [nikA]/Sdel_2033 [nikA] (relation type not given)
* Phospholipid is linked to the complex of Sdel_0101 [mlaF] + Sdel_0102 [mlaE] + Sdel_0404 [mlaC] + Sdel_0100 [mlaD] (relation type not given)
* Zinc cation is linked to the complex of Sdel_0130 [znuC] + Sdel_0129 [znuB] + Sdel_0131 [znuA] (relation type not given)
* Nickel is linked to Sdel_1551 [cbiK] (relation type not given)

Genes
* Sdel_0020: nickel ABC transporter, periplasmic nickel-binding protein [K15584]
* Sdel_0021: nickel ABC transporter, permease subunit NikB [K15585]
* Sdel_0022: nickel ABC transporter, permease subunit NikC [K15586]
* Sdel_0023: ABC transporter related protein [K15587; EC 7.2.2.11]
* Sdel_0024: ABC transporter related protein [K10824; EC 7.2.2.11]
* Sdel_0100: Mammalian cell entry related domain protein [K02067]
* Sdel_0101: ABC transporter related protein [K02065]
* Sdel_0102: protein of unknown function DUF140 [K02066]
* Sdel_0129: ABC-3 protein [K09816]
* Sdel_0130: ABC transporter related protein [K09817; EC 7.2.2.20]
* Sdel_0131: periplasmic solute binding protein [K09815]
* Sdel_0213: permease YjgP/YjgQ family protein [K11720]
* Sdel_0358: ABC transporter related protein [K02071]
* Sdel_0359: binding-protein-dependent transport systems inner membrane component [K02072]
* Sdel_0360: lipoprotein, YaeC family [K02073]
* Sdel_0404: toluene tolerance family protein [K07323]
* Sdel_0408: ABC transporter related protein [K09810; EC 7.6.2.-]
* Sdel_0475: Extracellular ligand-binding receptor [K01999]
* Sdel_0476: inner-membrane translocator [K01997]
* Sdel_0477: inner-membrane translocator [K01998]
* Sdel_0478: ABC transporter related protein [K01995]
* Sdel_0479: ABC transporter related protein [K01996]
* Sdel_0642: ABC transporter related protein [K09812]
* Sdel_0643: cell division protein FtsX [K09811]
* Sdel_0793: type I secretion system ATPase [K12541]
* Sdel_0984: type I secretion system ATPase [K11004]
* Sdel_1023: ABC transporter related protein [K06861; EC 7.5.2.5]
* Sdel_1055: ABC transporter related protein [K11085; EC 7.5.2.6]
* Sdel_1127: permease YjgP/YjgQ family protein [K07091]
* Sdel_1387: protein of unknown function DUF214 [K09808]
* Sdel_1490: Extracellular ligand-binding receptor [K01999]
* Sdel_1551: Nickel transport complex, NikM subunit, transmembrane [K10094]
* Sdel_1572: ABC transporter related protein [K14699; EC 7.-.-.-]
* Sdel_1573: ABC transporter related protein [K14698; EC 7.-.-.-]
* Sdel_1714: binding-protein-dependent transport systems inner membrane component [K15554]
* Sdel_1715: ABC-type nitrate/sulfonate/bicarbonate transport systems periplasmic components-like protein [K15553]
* Sdel_1716: ABC transporter related protein [K02017; EC 7.3.2.5]
* Sdel_1717: molybdate ABC transporter, inner membrane subunit [K02018]
* Sdel_1719: molybdenum ABC transporter, periplasmic molybdate-binding protein [K02020]
* Sdel_1856: phosphate ABC transporter, ATPase subunit [K02036; EC 7.3.2.1]
* Sdel_1857: phosphate ABC transporter, inner membrane subunit PstA [K02038]
* Sdel_1858: phosphate ABC transporter, inner membrane subunit PstC [K02037]
* Sdel_1859: periplasmic phosphate binding protein [K02040]
* Sdel_2033: nickel ABC transporter, periplasmic nickel-binding protein [K15584]
* Sdel_2034: binding-protein-dependent transport systems inner membrane component [K15585]
* Sdel_2035: binding-protein-dependent transport systems inner membrane component [K15586]
* Sdel_2056: binding-protein-dependent transport systems inner membrane component [K15496]
* Sdel_2057: ABC transporter related protein [K15497; EC 7.3.2.5, 7.3.2.6]
* Sdel_2058: extracellular solute-binding protein family 1 [K15495]

Compounds on the reference map, across all species
Orthophosphate; L-Glutamate; D-Glucose; Heme; Manganese; Glycine; Zinc cation; L-Alanine; L-Lysine; L-Aspartate; Glutathione; Sulfate; L-Arginine; L-Glutamine; L-Serine; Copper; L-Ornithine; L-Phenylalanine; Urea; Nitrite; Sucrose; sn-Glycerol 3-phosphate; D-Fructose; Oligopeptide; Dipeptide; Choline; Glycerol; Biotin; D-Ribose; L-Leucine; Putrescine; L-Histidine; myo-Inositol; N-Acetyl-D-glucosamine; L-Proline; L-Amino acid; D-Mannose; Cobalt ion; D-Xylose; L-Valine; Cellobiose; L-Threonine; Maltose; Adenosine; Lactose; Nitrate; Taurine; Riboflavin; L-Arabinose; HCO3-; Nickel; Inosine; Uridine; Spermidine; Thiosulfate; Deoxyguanosine; D-Galacturonate; Lipopolysaccharide; Thiamine; Xylitol; Guanosine; Mannitol; L-Isoleucine; 5-Aminolevulinate; Pectate; Cytidine; Carnitine; L-Cystine; Raffinose; Erythritol; Deoxyuridine; Deoxyadenosine; Betaine; D-Sorbitol; D-Methionine; Phospholipid; Deoxycytidine; Choline sulfate; Cyclomaltodextrin; alpha,alpha-Trehalose; Orthophosphoric monoester; Hydroxyproline; Inositol 1-phosphate; 4-Trimethylammoniobutanoate; 4-Amino-5-hydroxymethyl-2-methylpyrimidine; Sodium cation; Cyanate; D-Allose; Phthalate; Xylobiose; Bacitracin; Chitobiose; Nopaline; D-Rhamnose; Xanthosine; Lipoprotein; Maltotriose; Maltodextrin; Oleandomycin; Isomaltotriose; Digalacturonate; 2-Aminoethylphosphonate; Galactose oligosaccharide; Methyl beta-D-galactoside; (E)-4-(Trimethylammonio)but-2-enoate; Octopine; Ciprofloxacin; Melibiose; Deoxyinosine; Vitamin B12; Fe(III)hydroxamate; Fe(III)dicitrate; Fe-enterobactin; Molybdate; Norfloxacin; Capsular polysaccharide; Lipo-oligosaccharide; Teichoic acid; Hemine; Sparfloxacin; Moxifloxacin; Polymyxin B; Colistin sulfate; Fe2+; Fe3+; Alkanesulfonate; Coelichelin; AI-2; Mannopine; Nickel(2+); N-Formyl-4-amino-5-aminomethyl-2-methylpyrimidine; alpha-1,5-L-Arabinobiose; alpha-1,5-L-Arabinotriose; alpha-1,5-L-Arabinotetraose; Aldotetraouronic acid; Tungstate; D-Galactofuranose; S-Methyl-L-cysteine; Maltotetraose

Name of this pathway: ABC transporters - Sulfurospirillum deleyianum
KEGG pathway sdl02010
Class: Environmental Information Processing > Membrane transport

The ATP-binding cassette (ABC) transporters form one of the largest known protein families, and are widespread in bacteria, archaea, and eukaryotes. They couple ATP hydrolysis to active transport of a wide variety of substrates such as ions, sugars, lipids, sterols, peptides, proteins, and drugs. The structure of a prokaryotic ABC transporter usually consists of three components; typically two integral membrane proteins each having six transmembrane segments, two peripheral proteins that bind and hydrolyze ATP, and a periplasmic (or lipoprotein) substrate-binding protein. Many of the genes for the three components form operons as in fact observed in many bacterial and archaeal genomes. On the other hand, in a typical eukaryotic ABC transporter, the membrane spanning protein and the ATP-binding protein are fused, forming a multi-domain protein with the membrane-spanning domain (MSD) and the nucleotide-binding domain (NBD).
